A KEGG organism pathway
Organism: Epilithonimonas zeae (Prokaryotes > Bacteria > Bacteroidota > Epilithonimonas)
Projected from a reference pathway through KEGG orthologs, so not all of it need apply to this organism.

Genes:
KI430_05420: long-chain fatty acid--CoA ligase [K01897; EC 6.2.1.3]
KI430_06235: long-chain fatty acid--CoA ligase [K01897; EC 6.2.1.3]
KI430_06520: mevalonate kinase [K00869; EC 2.7.1.36]
KI430_03855: NADP-dependent isocitrate dehydrogenase [K00031; EC 1.1.1.42]
KI430_14100: hydroxymethylglutaryl-CoA lyase [K01640; EC 4.1.3.4]
KI430_02885: catalase [K03781; EC 1.11.1.6]
KI430_11550: catalase [K03781; EC 1.11.1.6]
KI430_13000: superoxide dismutase family protein [K04565; EC 1.15.1.1]
KI430_04545: superoxide dismutase [K04564; EC 1.15.1.1]
KI430_12430: superoxide dismutase [K04564; EC 1.15.1.1]

Name of this pathway: Peroxisome - Epilithonimonas zeae
KEGG pathway eze04146
Class: Cellular Processes > Transport and catabolism
